Organism: Verminephrobacter eiseniae EF01-2. Proteins placed by automatic annotation (unreviewed entries).

Member: lipid IVA 3-deoxy-D-manno-octulosonic acid transferase (EC 2.4.99.12). Genes: Veis_2558 (A1WKZ6)
  lipid IVA (E. coli) + CMP-3-deoxy-beta-D-manno-octulosonate = alpha-Kdo-(2->6)-lipid IVA (E. coli) + CMP + H(+) [RHEA:28066]

Pathway: LPS core biosynthesis (bacterial outer membrane biogenesis) in Verminephrobacter eiseniae EF01-2.
